EMBL GEMs Leptolyngbya boryana dg5: Carbohydrates and related molecules
Organism: Leptolyngbya boryana dg5
7 reactions and 5 genes.
The model file names no subsystems; reactions are grouped by the subsystem or pathway that their identifiers have in BiGG, VMH, KEGG or MetaCyc, so a group may be only a fragment of its pathway.

1. Aldehyde dehydrogenase  propanal  NAD (ALDD3)
   H2O + NAD+ + Propanal → 2 H+ + NADH + Propionate (n-C3:0)  (cytosol)
   Genes: WP_017285595.1

2. Aldehyde dehydrogenase  aminoacetaldehyde  NAD (ALDD31_1)
   H2O + NAD+ + Aminoacetaldehyde → Glycine + H+ + NADH  (cytosol)
   Genes: WP_017285595.1

3. Aldehyde dehydrogenase  hexanal  NAD (ALDD6), EC 1.2.1.3, 1.2.1.36, 1.2.1.48
   H2O + NAD+ + Hexanal → 2 H+ + Hexanoate (n-C6:0) + NADH  (cytosol)
   Genes: WP_017285595.1

4. FORAMD, EC 3.5.1.49
   H2O + Formamide → Formate + Ammonium  (cytosol)
   Genes: WP_017288129.1 or WP_017291415.1

5. Gluconokinase (GNKr), EC 2.7.1.12
   ATP + D Gluconate → 6-Phospho-D-gluconate + ADP + H+  (cytosol)
   Genes: WP_017287629.1

6. Inositol catabolic reactions  lumped (INSCR)
   ATP + 2-Inosose → ADP + Dihydroxyacetone phosphate + 2 H+ + Malonate semialdehyde  (cytosol)

7. B phosphoglucomutase (PGMT_B), EC 5.4.2.6
   Beta D glucose 6 phosphate ⇌ Beta D Glucose 1 phosphate  (cytosol)
   Genes: WP_017285586.1

Genes: WP_017285595.1, WP_017288129.1, WP_017291415.1, WP_017287629.1, WP_017285586.1